Porphyrin and chlorophyll metabolism in Pyrobaculum neutrophilum (strain DSM 2338 / JCM 9278 / V24Sta)
Subsystem of Path2Models BMID000000141089, a genome-scale metabolic model of Pyrobaculum neutrophilum (strain DSM 2338 / JCM 9278 / V24Sta). It holds 31 reactions and 24 genes.
The model assigns no subsystems; reactions are grouped by the KEGG pathway of their KEGG reaction, so a group may be only a fragment of its pathway. Arrows are two-way because the pipeline did not curate directions.

- H2O + heme b + Farnesyl diphosphate <=> diphosphate(3-) + ferroheme o in the intracellular. protoheme IX farnesyltransferase (EC 2.5.1.-), encoded by cyoE [Tneu_1811].
- ATP + L-glutamate + tRNA(Glu) <=> diphosphate(3-) + AMP + L-glutamyl-tRNA(Glu) in the intracellular. L-glutamate:tRNA(Glu) ligase (AMP-forming) (EC 6.1.1.17, 6.1.1.24), encoded by TNEU_RS08880 [Tneu_1756].
- H(+) + NADPH + L-glutamyl-tRNA(Glu) <=> (S)-4-amino-5-oxopentanoic acid zwitterion + NADP(+) + tRNA(Glu) in the intracellular. L-glutamate-semialdehyde: NADP+ oxidoreductase(L-glutamyl-tRNA(Glu)-forming) (EC 1.2.1.70), encoded by TNEU_RS09695 [Tneu_1917].
- 5-aminolevulinate <=> (S)-4-amino-5-oxopentanoic acid zwitterion in the intracellular. (S)-4-Amino-5-oxopentanoate 4,5-aminomutase (EC 5.4.3.8), encoded by hemL [Tneu_1900].
- H2O + ATP + Mg(2+) + Protoporphyrin <=> 3 H(+) + ADP + phosphate + Mg-protoporphyrin in the intracellular. Magnesium-protoporphyrin IX chelatase (EC 6.6.1.1), encoded by TNEU_RS01870 [Tneu_0375].
- H2O + 4 porphobilinogen(1-) <=> 4 NH4(+) + preuroporphyrinogen(8-) in the intracellular. porphobilinogen:(4-[2-carboxyethyl]-3-[carboxymethyl]pyrrol-2-yl)methyltransferase (hydrolysing) (EC 2.5.1.61, 4.2.1.24, 4.3.1.8), encoded by hemC [Tneu_0968].
- H2O + uroporphyrinogen III(8-) <=> preuroporphyrinogen(8-) in the intracellular. Hydroxymethylbilane hydro-lyase(cyclizing) (EC 4.2.1.75), encoded by TNEU_RS01430 [Tneu_0287] or TNEU_RS09595 [Tneu_1898].
- H(+) + 2 H2O + porphobilinogen(1-) <=> 2 5-aminolevulinate in the intracellular. 5-aminolevulinate hydro-lyase (adding 5-aminolevulinate and cyclizing; porphobilinogen-forming) (EC 4.2.1.24), encoded by hemB [Tneu_0957].
- H(+) + 2 H(+) + siroheme <=> Fe(2+) + sirohydrochlorin in the intracellular. S-Adenosyl-L-methionine:uroporphyrin-III C-methyltransferase (EC 4.99.1.4), encoded by TNEU_RS09585 [Tneu_1896].
- H(+) + NADH(2-) + sirohydrochlorin <=> NAD(+) + dihydrosirohydrochlorin in the intracellular. S-Adenosyl-L-methionine:uroporphyrin-III C-methyltransferase (EC 1.3.1.76, 2.1.1.107), encoded by TNEU_RS09585 [Tneu_1896].
- H(+) + 2 S-adenosyl-L-homocysteine + dihydrosirohydrochlorin <=> 2 S-adenosyl-L-methionine + uroporphyrinogen III(8-) in the intracellular. S-adenosyl-L-methionine:uroporphyrin-III C-methyltransferase (EC 2.1.1.107), encoded by TNEU_RS01670 [Tneu_0336] or cobA [Tneu_1899].
- H(+) + S-adenosyl-L-homocysteine + cobalt-factor III <=> S-adenosyl-L-methionine + cobalt-sirohydrochlorin in the intracellular. S-adenosyl-L-methionine:cobalt-factor-II C20-methyltransferase (EC 2.1.1.151), encoded by TNEU_RS01500 [Tneu_0300].
- S-adenosyl-L-homocysteine + cobalt-precorrin 4 <=> S-adenosyl-L-methionine + cobalt-precorrin 3 in the intracellular. R05809 (EC 2.1.1.131), encoded by TNEU_RS01485 [Tneu_0297].
- H(+) + S-adenosyl-L-homocysteine + cobalt-precorrin 5 <=> S-adenosyl-L-methionine + cobalt-precorrin 4 in the intracellular. cobalt-precorrin-4 methyltransferase (EC 2.1.1.133), encoded by cobM [Tneu_0301].
- H(+) + S-adenosyl-L-homocysteine + cobalt-precorrin-8X <=> S-adenosyl-L-methionine + cobalt-precorrin-7 in the intracellular. S-adenosyl-L-methionine:precorrin-7 C15-methyltransferase (C-12-decarboxylating) (EC 2.1.1.196), encoded by cbiT [Tneu_0299].
- H(+) + precorrin-3A(7-) + S-adenosyl-L-homocysteine <=> S-adenosyl-L-methionine + dihydrosirohydrochlorin in the intracellular. S-adenosyl-L-methionine:precorrin-4 C20-methyltransferase (EC 2.1.1.130), encoded by TNEU_RS01500 [Tneu_0300].
- 2 H(+) + precorrin-4(8-) + S-adenosyl-L-homocysteine <=> precorrin-3B(7-) + S-adenosyl-L-methionine in the intracellular. S-adenosyl-L-methionine:precorrin-3B C17-methyltransferase (EC 2.1.1.131), encoded by TNEU_RS01485 [Tneu_0297].
- H(+) + precorrin-5(8-) + S-adenosyl-L-homocysteine <=> precorrin-4(8-) + S-adenosyl-L-methionine in the intracellular. S-adenosyl-L-methionine:precorrin-4 C11 methyltransferase (EC 2.1.1.133), encoded by cobM [Tneu_0301].
- 2 H(+) + S-adenosyl-L-homocysteine + cobalt-precorrin-6A <=> S-adenosyl-L-methionine + Cobalt-precorrin 5B in the intracellular. S-adenosyl-L-methionine:cobalt-precorrin-5B (C1)-methyltransferase (EC 2.1.1.195), encoded by cbiD [Tneu_0298].
- H(+) + acetaldehyde + Cobalt-precorrin 5B <=> 2 H(+) + H2O + cobalt-precorrin 5 in the intracellular. cobalt-precorrin 5A acylhydrolase (EC 3.7.1.12), encoded by cbiG [Tneu_0291].
- H(+) + precorrin-8X(7-) <=> hydrogenobyrinate in the intracellular. Precorrin 8X 11,12-methylmutase (EC 5.4.1.2), encoded by TNEU_RS01480 [Tneu_0296].
- 2 H2O + 2 ATP + 2 L-glutamine zwitterion + hydrogenobyrinate <=> 2 H(+) + 2 ADP + 2 L-glutamate + 2 phosphate + hydrogenobyrinate a,c-diamide in the intracellular. R05224 (EC 6.3.5.9), encoded by TNEU_RS01675 [Tneu_0337].
- 2 H(+) + 2 ADP + 2 L-glutamate + 2 phosphate + cob(II)yrinic acid a,c diamide(4-) <=> cob(II)yrinate(6-) + 2 H2O + 2 ATP + 2 L-glutamine zwitterion in the intracellular. cobyrinate:L-glutamine amido-ligase (ADP-forming) (EC 6.3.5.11), encoded by TNEU_RS01675 [Tneu_0337].
- cob(II)yrinate(6-) <=> cobalt-precorrin-8X in the intracellular. R05814 (EC 5.4.1.2), encoded by TNEU_RS01480 [Tneu_0296].
- H2O + ATP + Co(2+) + hydrogenobyrinate a,c-diamide <=> 3 H(+) + ADP + phosphate + cob(II)yrinic acid a,c diamide(4-) in the intracellular. hydrogenobyrinic-acid-a,c-diamide:cobalt cobalt-ligase (ADP-forming) (EC 6.6.1.2), encoded by bchH [Tneu_0376].
- H(+) + ATP + Cob(I)yrinate a,c diamide <=> adenosylcob(III)yrinate a,c-diamide + triphosphate(4-) in the intracellular. ATP:cob(I)yrinic acid-a,c-diamide Cobeta-adenosyltransferase (EC 2.5.1.17), encoded by TNEU_RS01400 [Tneu_0281].
- H(+) + cob(I)inamide + ATP <=> triphosphate(4-) + adenosylcobinamide in the intracellular. ATP:cobinamide Cobeta-adenosyltransferase (EC 2.5.1.17), encoded by TNEU_RS01400 [Tneu_0281].
- H(+) + adenosylcobinamide + ADP + phosphate <=> (2R)-2-hydroxypropylammonium + ATP + adenosylcobyrate in the intracellular. adenosylcobyric acid:(R)-1-aminopropan-2-ol ligase (ADP-forming) (EC 6.3.1.10), encoded by TNEU_RS01405 [Tneu_0282].
- H(+) + ADP + adenosylcobinamide phosphate(1-) + phosphate <=> (R)-1-ammoniopropan-2-yl phosphate(1-) + ATP + adenosylcobyrate in the intracellular. adenosylcobyric acid:(R)-1-aminopropan-2-yl phosphate ligase (EC 6.3.1.10), encoded by TNEU_RS01405 [Tneu_0282].
- H2O + adenosylcobinamide <=> (2R)-2-hydroxypropylammonium + adenosylcobyrate in the intracellular. adenosylcobinamide amidohydrolase (EC 3.5.1.90), encoded by TNEU_RS01405 [Tneu_0282].
- H(+) + GMP(3-) + adenosylcobalamin <=> adenosylcobinamide-GDP + alpha-ribazole in the intracellular. R05223 (EC 2.7.8.26), encoded by TNEU_RS01440 [Tneu_0289].